Organism: Tripterygium wilfordii
Source: MapMan bin assignment (PLAZA 5.0)

Genes assigned to this bin (5):
TWI75G0663, TWI79G0896, TWI79G1605, TWI31G1129, TWI53G1165

MapMan bin: Protein biosynthesis > ribosome biogenesis > large ribosomal subunit (LSU) > LSU proteome > component RPP2
Identifier: 17.1.2.1.47
Parent bin: Protein biosynthesis > ribosome biogenesis > large ribosomal subunit (LSU) > LSU proteome
